1,4-dihydroxy-2-naphthoate biosynthesis in Bowdeniella nasicola

Class: Quinol/quinone metabolism. Proteins placed by automatic annotation (unreviewed entries).

Sub-pathway: 1,4-dihydroxy-2-naphthoate from chorismate
Step 2 of 7: 2-succinyl-5-enolpyruvyl-6-hydroxy-3-cyclohexene-1-carboxylic-acid synthase (EC 2.2.1.9). Genes: menD (SAMN02910418_00658, A0A1H3XA36), menD (BSZ39_06810, A0A1Q5Q2Q5)
  isochorismate + 2-oxoglutarate + H(+) = 5-enolpyruvoyl-6-hydroxy-2-succinyl-cyclohex-3-ene-1-carboxylate + CO2 [RHEA:25593]
Step 6 of 7: 1,4-dihydroxy-2-naphthoyl-CoA synthase (EC 4.1.3.36). Genes: menB (SAMN02910418_00655, A0A1H3XA51), menB (BSZ39_06795, A0A1Q5Q2K8)
  2-succinylbenzoyl-CoA + H(+) = 1,4-dihydroxy-2-naphthoyl-CoA + H2O [RHEA:26562]
